A KEGG organism pathway
Organism: Anaerostipes caccae (Prokaryotes > Bacteria > Clostridia > Anaerostipes)
Genes are placed on KEGG's reference pathway by orthology. The organism may not use every step.

[Reactions]
* Acetyl-CoA => Acetoacetyl-CoA. 2 Acetyl-CoA <=> CoA + Acetoacetyl-CoA (R00238, EC 2.3.1.9). Catalysed by acetyl-CoA C-acetyltransferase: EYQ97_06780.
* (R)-3-Hydroxybutanoyl-CoA => Crotonoyl-CoA. (R)-3-Hydroxybutanoyl-CoA <=> Crotonoyl-CoA + H2O (R03027, EC 4.2.1.55). Catalysed by 3-hydroxybutyryl-CoA dehydratase: EYQ97_02075, EYQ97_04060, EYQ97_09760.
* 2-Phosphoglycolate => Glycolate. 2-Phosphoglycolate + H2O <=> Glycolate + Orthophosphate (R01334, EC 3.1.3.18). Catalysed by phosphoglycolate phosphatase: EYQ97_02330, EYQ97_09140, EYQ97_09225.
* Glyoxylate + L-Glutamate => 2-Oxoglutarate + Glycine. Glycine + 2-Oxoglutarate <=> Glyoxylate + L-Glutamate (R00372, EC 2.6.1.-). Catalysed by 2-aminoadipate transaminase: EYQ97_06845.
* Glyoxylate => Glycine. L-Alanine + Glyoxylate <=> Pyruvate + Glycine (R00369, EC 2.6.1.-). Catalysed by 2-aminoadipate transaminase: EYQ97_06845.
* Glycine => L-Serine. 5,10-Methylenetetrahydrofolate + Glycine + H2O <=> Tetrahydrofolate + L-Serine (R00945, EC 2.1.2.1). Catalysed by glycine hydroxymethyltransferase: EYQ97_07975.
* Glycine => Ammonia. Glycine + Tetrahydrofolate + NAD+ <=> 5,10-Methylenetetrahydrofolate + Ammonia + CO2 + NADH + H+ (R01221, EC 1.4.1.27). Catalysed by dihydrolipoyl dehydrogenase: lpdA (EYQ97_08575).
* Acetyl-CoA + Oxaloacetate <=> Citrate. Citrate + CoA <=> Acetyl-CoA + H2O + Oxaloacetate (R00351, EC 2.3.3.5). Catalysed by 2-methylcitrate synthase: EYQ97_04220, EYQ97_13415.
* L-Glutamate => L-Glutamine. ATP + L-Glutamate + Ammonia <=> ADP + Orthophosphate + L-Glutamine (R00253, EC 6.3.1.2). Catalysed by glutamine synthetase: glnA (EYQ97_04740), EYQ97_11355.
* D-Glycerate <=> 2-Hydroxy-3-oxopropanoate. D-Glycerate + NAD+ <=> 2-Hydroxy-3-oxopropanoate + NADH + H+ (R01745, EC 1.1.1.60). Catalysed by 2-hydroxy-3-oxopropionate reductase: EYQ97_15480.
* D-Glycerate <=> 2-Hydroxy-3-oxopropanoate. D-Glycerate + NADP+ <=> 2-Hydroxy-3-oxopropanoate + NADPH + H+ (R01747, EC 1.1.1.60). Catalysed by 2-hydroxy-3-oxopropionate reductase: EYQ97_15480.
* D-Glycerate => 2-Phospho-D-glycerate. D-Glycerate + ATP <=> 2-Phospho-D-glycerate + ADP (R08572, EC 2.7.1.165). Catalysed by glycerate 2-kinase: EYQ97_13400, EYQ97_13655.
* 4-Hydroxy-2-oxoglutarate <=> Pyruvate + Glyoxylate (R00470, EC 4.1.3.42). Catalysed by 2-dehydro-3-deoxyphosphogluconate aldolase / (4S)-4-hydroxy-2-oxoglutarate aldolase: EYQ97_11085, eda (EYQ97_15340).
* Ethylene glycol <=> Glycolaldehyde. Ethylene glycol + NAD+ <=> Glycolaldehyde + NADH + H+ (R01781, EC 1.1.1.77). Catalysed by lactaldehyde reductase: fucO (EYQ97_16675).
* N-Formylderivatives => Formate. L-Formylkynurenine + H2O <=> Formate + L-Kynurenine (R01959, EC 3.5.1.9). Catalysed by arylformamidase: EYQ97_15485.

The pathway described above: Glyoxylate and dicarboxylate metabolism - Anaerostipes caccae
KEGG pathway acac00630
Class: Metabolism > Carbohydrate metabolism
